Organism: Oryza alta
Source: MapMan bin assignment (PLAZA 5.0)

Genes assigned to this bin (5):
GWHGAZTO012795, GWHGAZTO015180, GWHGAZTO026162, GWHGAZTO064821, GWHGAZTO067023

MapMan bin: Amino acid metabolism > biosynthesis > serine family > non-photorespiratory serine > phosphoserine phosphatase
Identifier: 4.1.4.1.3
Parent bin: Amino acid metabolism > biosynthesis > serine family > non-photorespiratory serine
